One subsystem of phaeogem Fistulifera solaris, a genome-scale metabolic model of Fistulifera solaris: 5 reactions and 43 genes.

1. fatty-acyl-ACP hydrolase
   a stearoyl-[acp] + H2O -> stearate + a soluble [acyl-carrier protein] + H+  (cytosol)
   Genes: FisN_19Hh184 and FisN_19Lh184

2. fatty-acid--CoA ligase (octadecanoate)
   stearate + CoA + ATP -> stearoyl-CoA + AMP + diphosphate  (cytosol)
   Genes: (FisN_9Hh201 and FisN_9Lh201) or (FisN_6Lh119 and FisN_6Hh119) or (FisN_26Lh078 and FisN_26Hh078) or (FisN_5Hh080 and FisN_5Lh080) or (FisN_9Hh213 and FisN_9Lh213) or (FisN_2Lh426 and FisN_2Hh426) or (FisN_33Lh039 and FisN_33Hh039) or (FisN_14Lh316 and FisN_14Hh316) or (FisN_5Lh284 and FisN_5Hh284)

3. 3-oxo-stearoyl-[acyl-carrier protein] synthase
   a palmitoyl-[acp] + a malonyl-[acp] + H+ -> a 3-oxooctadecanoyl-[acp] + CO2 + a soluble [acyl-carrier protein]  (cytosol)
   Genes: (FisN_21Hh055 and FisN_21Lh055) or (FisN_2Lh489 and FisN_2Hh489) or (FisN_17Lh241 and FisN_17Hh241)

4. 3-oxo-stearoyl-[acyl-carrier protein] reductase
   H+ + a 3-oxooctadecanoyl-[acp] + NADPH -> a (3R)-3-hydroxyoctadecanoyl-[acp] + NADP+  (cytosol)
   Genes: (FisN_18Lh113 and FisN_28Hh015 and FisN_18Hh113) or (FisN_18Hh060 and FisN_18Lh060) or (FisN_16Lh200 and FisN_16Hh200) or (FisN_14Hh092 and FisN_14Lh092) or (FisN_5Lh186 and FisN_5Hh186) or (FisN_15Lh099 and FisN_15Hh099) or (FisN_28Hh015) or (FisN_25Hh091 and FisN_25Lh091)

5. 3-hydroxystearoyl-[acyl-carrier protein] dehydratase
   a (3R)-3-hydroxyoctadecanoyl-[acp] -> a (2E)-octadec-2-enoyl-[acp] + H2O  (cytosol)
   Genes: FisN_2Lh227 and FisN_2Hh227

Genes: FisN_9Hh201, FisN_9Lh201, FisN_6Lh119, FisN_6Hh119, FisN_26Lh078, FisN_26Hh078, FisN_5Hh080, FisN_5Lh080, FisN_9Hh213, FisN_9Lh213, FisN_2Lh426, FisN_2Hh426, FisN_33Lh039, FisN_33Hh039, FisN_14Lh316, FisN_14Hh316, FisN_5Lh284, FisN_5Hh284, FisN_19Hh184, FisN_19Lh184, FisN_21Hh055, FisN_21Lh055, FisN_2Lh489, FisN_2Hh489, FisN_17Lh241, FisN_17Hh241, FisN_18Lh113, FisN_28Hh015, FisN_18Hh113, FisN_18Hh060, FisN_18Lh060, FisN_16Lh200, FisN_16Hh200, FisN_14Hh092, FisN_14Lh092, FisN_5Lh186, FisN_5Hh186, FisN_15Lh099, FisN_15Hh099, FisN_25Hh091, FisN_25Lh091, FisN_2Lh227, FisN_2Hh227

Subsystem: stearate biosynthesis IV